C21-steroid hormone metabolism in Bison bison bison

Class: Lipid metabolism. Proteins placed by automatic annotation (unreviewed entries).

Member: cholesterol monooxygenase (side-chain-cleaving) (EC 1.14.15.6). Genes: LOC104990998 (A0A6P3HR57)
  6 reduced [adrenodoxin] + cholesterol + 3 O2 + 6 H(+) = 4-methylpentanal + pregnenolone + 6 oxidized [adrenodoxin] + 4 H2O [RHEA:35739]
  (20R,22R)-20,22-dihydroxycholesterol + 2 reduced [adrenodoxin] + O2 + 2 H(+) = 4-methylpentanal + pregnenolone + 2 oxidized [adrenodoxin] + 2 H2O [RHEA:34343]
  2 reduced [adrenodoxin] + cholesterol + O2 + 2 H(+) = (22R)-hydroxycholesterol + 2 oxidized [adrenodoxin] + H2O [RHEA:34335]
